Pathway: ATP-dependent chromatin remodeling - Bradysia coprophila
KEGG pathway bcoo03082
Organism: Bradysia coprophila (Eukaryotes > Animals > Insects > Diptera)
Genes are placed on KEGG's reference pathway by orthology. The organism may not use every step.
Class: Genetic Information Processing > Chromosome

## Genes
  Chrac-14 (119079442): DNA polymerase epsilon subunit 3 [K02326; EC 2.7.7.7]
  pont (119067108): ruvB-like helicase 1 [K04499; EC 5.6.2.4]
  119073160: ubiquitin carboxyl-terminal hydrolase isozyme L5-like [K05610; EC 3.4.19.12]
  119073161: ubiquitin carboxyl-terminal hydrolase isozyme L5-like [K05610; EC 3.4.19.12]
  HDAC1 (119083677): histone deacetylase HDAC1 [K06067; EC 3.5.1.98]
  Nipped-A (119066910): transformation/transcription domain-associated protein [K08874]
  pho (119085069): transcription factor YY [K09201]
  Caf1-55 (119074955): histone-binding protein RBBP4 [K10752]
  119075108: histone H2A [K11251]
  119075514: histone H2A [K11251]
  119082433: histone H2A [K11251]
  119085928: histone H2A-beta, sperm-like [K11251]
  Tip60 (119067409): LOW QUALITY PROTEIN: histone acetyltransferase Tip60 [K11304; EC 2.3.1.48]
  Ing3 (119068402): inhibitor of growth protein 3 [K11319]
  Brd8 (119067798): bromodomain-containing protein 8 [K11321]
  E(Pc) (119081629): enhancer of polycomb-like protein [K11322]
  DMAP1 (119084868): DNA methyltransferase 1-associated protein 1 [K11324]
  119085406: ruvB-like helicase 2 [K11338; EC 5.6.2.3]
  119085407: ruvB-like helicase 2 [K11338; EC 5.6.2.3]
  MRG15 (119073215): mortality factor 4-like protein 1 [K11339]
  Gas41 (119066655): YEATS domain-containing protein 4 [K11341]
  MrgBP (119084061): MRG-binding protein [K11343]
  MBD-like (119075710): methyl-CpG-binding domain protein 2 [K11590]
  Mi-2 (119082553): chromodomain-helicase-DNA-binding protein 4 [K11643; EC 5.6.2.-]
  brm (119078300): SWI/SNF-related matrix-associated actin-dependent regulator of chromatin subfamily A member 2/4 [K11647; EC 5.6.2.-]
  Snr1 (119074644): SWI/SNF-related matrix-associated actin-dependent regulator of chromatin subfamily B member 1 [K11648]
  mor (119077849): SWI/SNF-related matrix-associated actin-dependent regulator of chromatin subfamily C [K11649]
  Bap60 (119068574): SWI/SNF-related matrix-associated actin-dependent regulator of chromatin subfamily D [K11650]
  Bap111 (119082078): SWI/SNF-related matrix-associated actin-dependent regulator of chromatin subfamily E member 1 [K11651]
  119084549: actin-like protein 6B [K11652]
  osa (119076806): AT-rich interactive domain-containing protein 1 [K11653]
  119073229: chromatin-remodeling complex ATPase chain Iswi-like [K11654; EC 5.6.2.-]
  119073843: chromatin-remodeling complex ATPase chain Iswi-like [K11654; EC 5.6.2.-]
  119079020: chromatin-remodeling complex ATPase chain Iswi-like [K11654; EC 5.6.2.-]
  Acf (119068692): bromodomain adjacent to zinc finger domain protein 1A [K11655]
  119073663: chromatin accessibility complex protein 1 [K11656]
  MTA1-like (119069192): metastasis-associated protein MTA [K11660]
  dom (119084829): helicase SRCAP/SWR1 [K11661; EC 5.6.2.-]
  119068434: zinc finger HIT domain-containing protein 1 [K11663]
  YL-1 (119084986): vacuolar protein sorting-associated protein 72 [K11664]
  Ino80 (119075732): chromatin-remodeling ATPase INO80 [K11665; EC 5.6.2.-]
  119073985: INO80 complex subunit B [K11666]
  119075204: INO80 complex subunit C [K11667]
  119067545: INO80 complex subunit E [K11669]
  119071808: TCF3 fusion partner [K11670]
  119076007: nuclear factor related to kappa-B-binding protein [K11671]
  Arp5 (119071171): actin-related protein 5 [K11672]
  Arp8 (119076795): actin-related protein 8 [K11673]
  119083354: microspherule protein 1-like [K11674]
  Brd7-9 (119077135): bromodomain-containing protein 7 [K11723]
  Nurf-38 (119067717): inorganic pyrophosphatase [K11726; EC 3.6.1.1]
  E(bx) (119081333): nucleosome-remodeling factor subunit BPTF [K11728]
  polybromo (119075867): protein polybromo-1 [K11757]
  119081626: AT-rich interactive domain-containing protein 2 [K11765]
  d4 (119073553): zinc finger protein ubi-d4 [K13196]
  simj (119086060): transcriptional repressor p66 [K23194]
  119085877: chromatin complexes subunit BAP18 [K23406]
  BCL7-like (119067610): B-cell CLL/lymphoma 7 protein [K25605]
  tou (119081637): bromodomain adjacent to zinc finger domain protein 2B [K26167]
  119085119: cyclin-dependent kinase 2-associated protein 1 [K26454]
